CTP biosynthesis via salvage pathway in Neobacillus thermocopriae

Class: Pyrimidine metabolism. Proteins placed by automatic annotation (unreviewed entries).

Sub-pathway: CTP from cytidine
Step 1 of 3: uridine/cytidine kinase (EC 2.7.1.48). Genes: udk (G4Z05_12025, A0A6B3TRH3)
  cytidine + ATP = CMP + ADP + H(+) [RHEA:24674]
  uridine + ATP = UMP + ADP + H(+) [RHEA:16825]
